Coenzyme metabolism > iron-sulfur cluster assembly machinery > plastidial SUF system > transfer phase > scaffold protein (SUF-A)
Spirodela polyrhiza, MapMan bin assignment (MapMan store resource 545)

Identifier: 7.11.1.2.1
Parent bin: Coenzyme metabolism > iron-sulfur cluster assembly machinery > plastidial SUF system > transfer phase

Genes assigned to this bin (1):
- spipo1g0055000
